One subsystem of AGORA2 Intestinimonas butyriciproducens ERR1022450, a genome-scale metabolic model of Intestinimonas butyriciproducens ERR1022450, version 2.01: 3 reactions and 3 genes.
Reactions are grouped by the subsystem they have in other AGORA2 strains.

- 2 H+ + 2 superoxide → Hydrogen peroxide + O2 in the cytoplasm. Superoxide Dismutase (EC 1.15.1.1), encoded by ERR1022450.contigs.RAST.CDS.3201. KEGG R00275; MetaNetX MNXR104498.
- Hydrogen peroxide + Reduced thioredoxin → 2 H2O + Oxidized thioredoxin in the cytoplasm. hydrogen peroxide reductase (thioredoxin) (EC 1.11.1.7), encoded by ERR1022450.contigs.RAST.CDS.3042. MetaNetX MNXR84323.
- 2 Hydrogen peroxide → 2 H2O + O2 in the cytoplasm. Hydrogen-Peroxide:Hydrogen-Peroxide Oxidoreductase Ec:1.11.1.6, encoded by ERR1022450.contigs.RAST.CDS.3679. MetaNetX MNXR1045.

Subsystem: ROS detoxification